A KEGG organism pathway
Organism: Georgenia wutianyii (Prokaryotes > Bacteria > Actinomycetota > Georgenia)
The steps and any description are KEGG's general ones. This genome's genes are matched to them by orthology.
Only part of this genome's gene assignments is listed here.

Genes:
FE251_05335: phospho-N-acetylmuramoyl-pentapeptide-transferase [K01000; EC 2.7.8.13]
alr (FE251_12980): alanine racemase [K01775; EC 5.1.1.1]
FE251_11010: D-alanine--D-alanine ligase [K01921; EC 6.3.2.4]
FE251_15315: D-alanine--D-alanine ligase [K01921; EC 6.3.2.4]
FE251_05330: UDP-N-acetylmuramoyl-tripeptide--D-alanyl-D-alanine ligase [K01929; EC 6.3.2.10]
murG (FE251_05350): undecaprenyldiphospho-muramoylpentapeptide beta-N-acetylglucosaminyltransferase [K02563; EC 2.4.1.227]
FE251_13210: glycosyl transferase family 28 [K02563; EC 2.4.1.227]
FE251_03135: hypothetical protein [K07260; EC 3.4.17.14]
FE251_09200: peptidase M15 [K07260; EC 3.4.17.14]
FE251_09750: peptidase M15 [K07260; EC 3.4.17.14]

This pathway is Vancomycin resistance - Georgenia wutianyii.
KEGG pathway gez01502
Class: Human Diseases > Drug resistance: antimicrobial
